Protoporphyrin-IX biosynthesis in Eubacterium callanderi

Class: Porphyrin-containing compound metabolism. Proteins placed by automatic annotation (unreviewed entries).

Sub-pathway: 5-aminolevulinate from L-glutamyl-tRNA(Glu)
Step 1 of 2: glutamyl-tRNA reductase (EC 1.2.1.70). Genes: hemA (ELI_0769, E3GJE8)
  (S)-4-amino-5-oxopentanoate + tRNA(Glu) + NADP(+) = L-glutamyl-tRNA(Glu) + NADPH + H(+) [RHEA:12344]
Step 2 of 2: glutamate-1-semialdehyde 2,1-aminomutase (EC 5.4.3.8). Genes: hemL (ELI_0773, E3GJF2)
  (S)-4-amino-5-oxopentanoate = 5-aminolevulinate [RHEA:14265]

Sub-pathway: coproporphyrinogen-III from 5-aminolevulinate
Step 1 of 4: porphobilinogen synthase (EC 4.2.1.24). Genes: ELI_0772 (E3GJF1)
  2 5-aminolevulinate = porphobilinogen + 2 H2O + H(+) [RHEA:24064]
